Biosynthesis of specialized proresolving mediators (SPMs)

Organism: Xenopus tropicalis
Source: Reactome R-XTR-9018678; GO: negative regulation of inflammatory response (GO:0050728)

Inferred computationally, by protein orthology, from the curated human pathway; names of forms and residue numbers follow that pathway's proteins.

Part of: Metabolism of lipids
Child pathways:
- Biosynthesis of EPA-derived SPMs
- Biosynthesis of Lipoxins (LX)
- Biosynthesis of DHA-derived SPMs
- Biosynthesis of DPA-derived SPMs
- Biosynthesis of electrophilic ω-3 PUFA oxo-derivatives

References, PMID: 25359497, 28408222, 12391014, 12806051, 23668691, 26339618, 19050288, 27496755, 18240538, 28694914, 11429545, 20708099, 19455748, 28802833, 26546247, 20813960, 23931059

Genes (sub-pathways included) (14): A0A803J7H0, LOC100495359, XB5919979, alox5, alox5ap, cyp2h2, cyp3a4, cyp3a4.2, cyp3a5, ephx2, gstm1, hpgd, lta4h, ptgs2